Mitotic Prometaphase

Organism: Dictyostelium discoideum
Source: Reactome R-DDI-68877; GO: mitotic prometaphase (GO:0000236)

Inferred computationally, by protein orthology, from the curated human pathway; names of forms and residue numbers follow that pathway's proteins.

Parent pathway: M Phase
Sub-pathways:
- EML4 and NUDC in mitotic spindle formation
- Condensation of Prometaphase Chromosomes
- Resolution of Sister Chromatid Cohesion

Members (sub-pathways included) (16): DDB_G0276977, DDB_G0279329, DDB_G0283681, DDB_G0286481, DDB_G0292066, DDB_G0293984, PLK, casK, csnk2b, hdaA, nudc, pds5, pppB, smc1, smc2, smc3